MapMan bin: Lipid metabolism > lipid degradation > fatty acid degradation > auxiliary degradation activities > dodecenoyl-CoA isomerase
Species: Tripterygium wilfordii
Database: MapMan bin assignment (PLAZA 5.0)
Identifier: 5.7.3.5.1
Parent bin: Lipid metabolism > lipid degradation > fatty acid degradation > auxiliary degradation activities

Genes assigned to this bin (4):
- TWI38G0919
- TWI38G1836
- TWI09G0873
- TWI73G0979
